One subsystem of Lelliottia_amnigena_S43_bc43__testmultiplegenomes_RAST_fbamodel_SEED_model (TheMEMOLab/SalmonMicrobialGenomeAtlas_SMGA), a genome-scale metabolic model of Lelliottia amnigena: 19 reactions and 38 genes.
The model file names no subsystems; reactions are grouped by the subsystem or pathway that their identifiers have in BiGG, VMH, KEGG or MetaCyc, so a group may be only a fragment of its pathway.

reaction | equation | compartment | EC | gene rule | PMID
phosphoenolpyruvate D arabinose 5 phosphate C 1 carboxyvinyltransferase phosphate hydrolysing 2 carboxy 2 oxoethyl forming | H2O + Phosphoenolpyruvate + D-Arabinose5-phosphate -> Phosphate + 3-Deoxy-D-manno-octulosonate8-phosphate | cytosol_0 | 2.5.1.55, 4.1.2.16 | Lelliottia_amnigena_S43_bc43__testmultiplegenomes.RAST.CDS.2321 or Lelliottia_amnigena_S43_bc43__testmultiplegenomes.RAST.CDS.2322 | -
3-Deoxy-D-manno-octulosonate-8-phosphate 8-phosphohydrolase | H2O + 3-Deoxy-D-manno-octulosonate8-phosphate -> Phosphate + KDO | cytosol_0 | 3.1.3.45 | Lelliottia_amnigena_S43_bc43__testmultiplegenomes.RAST.CDS.4093 | -
CTP:3-deoxy-D-manno-octulosonate cytidylyltransferase | CTP + KDO -> PPi + H+ + CMP-KDO | cytosol_0 | 2.7.7.38 | Lelliottia_amnigena_S43_bc43__testmultiplegenomes.RAST.CDS.6992 or Lelliottia_amnigena_S43_bc43__testmultiplegenomes.RAST.CDS.6991 | -
CMP 3 deoxy D manno oct 2 ulosonate KDO lipid IVA 3 deoxy D manno oct 2 ulosonate transferase | CMP-KDO + KDO-lipid IV(A) <-> CMP + H+ + kdo2-lipid iva | cytosol_0 | 2.4.99.13 | Lelliottia_amnigena_S43_bc43__testmultiplegenomes.RAST.CDS.483 or Lelliottia_amnigena_S43_bc43__testmultiplegenomes.RAST.CDS.481 or Lelliottia_amnigena_S43_bc43__testmultiplegenomes.RAST.CDS.484 or Lelliottia_amnigena_S43_bc43__testmultiplegenomes.RAST.CDS.482 | -
Endotoxin Synthesis (lauroyl transferase) | kdo2-lipid iva + Dodecanoyl-ACP -> Lauroyl-KDO2-lipid IV(A) + ACP | cytosol_0 | 2.3.1.-, 2.3.1.241 | Lelliottia_amnigena_S43_bc43__testmultiplegenomes.RAST.CDS.7247 | -
Endotoxin Synthesis (myristoyl transferase) | Lauroyl-KDO2-lipid IV(A) + Myristoyl-ACP -> kdo2-lipid a + ACP | cytosol_0 | 2.3.1.- | Lelliottia_amnigena_S43_bc43__testmultiplegenomes.RAST.CDS.2479 or Lelliottia_amnigena_S43_bc43__testmultiplegenomes.RAST.CDS.2478 or Lelliottia_amnigena_S43_bc43__testmultiplegenomes.RAST.CDS.2480 | -
CMP 3 deoxy D manno oct 2 ulosonate lipid IVA 3 deoxy D manno oct 2 ulosonate transferase | CMP-KDO + Lipid IV(A) <-> CMP + H+ + KDO-lipid IV(A) | cytosol_0 | 2.4.99.12 | Lelliottia_amnigena_S43_bc43__testmultiplegenomes.RAST.CDS.483 or Lelliottia_amnigena_S43_bc43__testmultiplegenomes.RAST.CDS.481 or Lelliottia_amnigena_S43_bc43__testmultiplegenomes.RAST.CDS.482 or Lelliottia_amnigena_S43_bc43__testmultiplegenomes.RAST.CDS.484 | -
D glycero beta D manno heptose 7 phosphate aldose ketose isomerase | Sedoheptulose7-phosphate <-> D-Glycero-D-manno-heptose7-phosphate | cytosol_0 | 5.3.1.28 | Lelliottia_amnigena_S43_bc43__testmultiplegenomes.RAST.CDS.5950 or Lelliottia_amnigena_S43_bc43__testmultiplegenomes.RAST.CDS.5951 | -
ATP D glycero beta D manno heptose 7 phosphate 1 phosphotransferase | ATP + D-Glycero-D-manno-heptose7-phosphate -> ADP + H+ + D-Glycero-D-manno-heptose1-7-bisphosphate | cytosol_0 | 2.7.1.167 | (Lelliottia_amnigena_S43_bc43__testmultiplegenomes.RAST.CDS.3821 or Lelliottia_amnigena_S43_bc43__testmultiplegenomes.RAST.CDS.3824 or Lelliottia_amnigena_S43_bc43__testmultiplegenomes.RAST.CDS.3822 or Lelliottia_amnigena_S43_bc43__testmultiplegenomes.RAST.CDS.3823) or (Lelliottia_amnigena_S43_bc43__testmultiplegenomes.RAST.CDS.3823 or Lelliottia_amnigena_S43_bc43__testmultiplegenomes.RAST.CDS.3822 or Lelliottia_amnigena_S43_bc43__testmultiplegenomes.RAST.CDS.3824 or Lelliottia_amnigena_S43_bc43__testmultiplegenomes.RAST.CDS.3821) | -
D glycero beta D manno heptose 1 7 bisphosphate 7 phosphohydrolase | H2O + D-Glycero-D-manno-heptose1-7-bisphosphate -> Phosphate + D-Glycero-D-manno-heptose1-phosphate | cytosol_0 | 3.1.3.82 | Lelliottia_amnigena_S43_bc43__testmultiplegenomes.RAST.CDS.5925 or Lelliottia_amnigena_S43_bc43__testmultiplegenomes.RAST.CDS.5926 | -
ATP D glycero beta D manno heptose 1 phosphate adenylyltransferase | ATP + D-Glycero-D-manno-heptose1-phosphate -> PPi + ADP-D-glycero-D-manno-heptose | cytosol_0 | 2.7.7.70 | (Lelliottia_amnigena_S43_bc43__testmultiplegenomes.RAST.CDS.3821 or Lelliottia_amnigena_S43_bc43__testmultiplegenomes.RAST.CDS.3824 or Lelliottia_amnigena_S43_bc43__testmultiplegenomes.RAST.CDS.3823 or Lelliottia_amnigena_S43_bc43__testmultiplegenomes.RAST.CDS.3822) or (Lelliottia_amnigena_S43_bc43__testmultiplegenomes.RAST.CDS.3824 or Lelliottia_amnigena_S43_bc43__testmultiplegenomes.RAST.CDS.3821 or Lelliottia_amnigena_S43_bc43__testmultiplegenomes.RAST.CDS.3823 or Lelliottia_amnigena_S43_bc43__testmultiplegenomes.RAST.CDS.3822) | -
ADP-D-glycero-D-manno-heptose 6-epimerase | ADP-D-glycero-D-manno-heptose <-> ADP-L-glycero-D-manno-heptose | cytosol_0 | 5.1.3.20 | Lelliottia_amnigena_S43_bc43__testmultiplegenomes.RAST.CDS.455 or Lelliottia_amnigena_S43_bc43__testmultiplegenomes.RAST.CDS.454 | -
3 Hydroxytetradecanoly acyl carrier protein UDP N acetyl glucosamine 3 O 3 hydroxytetradecanoyltransferase | UDP-N-acetylglucosamine + H+ + HMA -> UDP-3-O-(beta-hydroxymyristoyl)-N-acetylglucosamine + ACP | cytosol_0 | 2.3.1.129 | (Lelliottia_amnigena_S43_bc43__testmultiplegenomes.RAST.CDS.5878 or Lelliottia_amnigena_S43_bc43__testmultiplegenomes.RAST.CDS.5879) or Lelliottia_amnigena_S43_bc43__testmultiplegenomes.RAST.CDS.7306 | -
UDP 3 O 3R 3 hydroxymyristoyl N acetylglucosamine amidohydrolase | H2O + UDP-3-O-(beta-hydroxymyristoyl)-N-acetylglucosamine <-> Acetate + UDP-3-O-(beta-hydroxymyristoyl)-D-glucosamine | cytosol_0 | 3.5.1.108 | Lelliottia_amnigena_S43_bc43__testmultiplegenomes.RAST.CDS.5698 or Lelliottia_amnigena_S43_bc43__testmultiplegenomes.RAST.CDS.5700 or Lelliottia_amnigena_S43_bc43__testmultiplegenomes.RAST.CDS.5697 or Lelliottia_amnigena_S43_bc43__testmultiplegenomes.RAST.CDS.5699 | -
3R 3 hydroxymyristoyl acyl carrier protein UDP 3 O 3R 3 hydroxymyristoyl alpha D glucosamine N acetyltransferase | UDP-3-O-(beta-hydroxymyristoyl)-D-glucosamine + HMA -> UDP-2,3-bis(3-hydroxytetradecanoyl)glucosamine + ACP | cytosol_0 | 2.3.1.191 | Lelliottia_amnigena_S43_bc43__testmultiplegenomes.RAST.CDS.5874 or Lelliottia_amnigena_S43_bc43__testmultiplegenomes.RAST.CDS.5875 or Lelliottia_amnigena_S43_bc43__testmultiplegenomes.RAST.CDS.5876 | -
UDP 2 3 bis3 hydroxytetradecanoylglucosamine 2 3 bis 3 hydroxytetradecanoyl alpha D glucosaminyl 1 phosphate 2 3 bis3 hydroxytetradecanoyl glucosaminyltransferase | UDP-2,3-bis(3-hydroxytetradecanoyl)glucosamine + Lipid X <-> UDP + Lipid A disaccharide | cytosol_0 | 2.4.1.182 | Lelliottia_amnigena_S43_bc43__testmultiplegenomes.RAST.CDS.5880 or Lelliottia_amnigena_S43_bc43__testmultiplegenomes.RAST.CDS.5881 | -
ATP 2 3 2 3 tetrakis3 hydroxytetradecanoyl D glucosaminyl beta D 1 6 glucosaminyl alpha phosphate 4 O phosphotransferase | ATP + Lipid A disaccharide -> ADP + H+ + Lipid IV(A) | cytosol_0 | 2.7.1.130 | Lelliottia_amnigena_S43_bc43__testmultiplegenomes.RAST.CDS.6986 or Lelliottia_amnigena_S43_bc43__testmultiplegenomes.RAST.CDS.6985 | -
UDP 2 3 bis3R 3 hydroxymyristoyl alpha D glucosamine 2 3 bis3R 3 hydroxymyristoyl beta D glucosaminyl 1 phosphate phosphohydrolase | H2O + UDP-2,3-bis(3-hydroxytetradecanoyl)glucosamine -> 2 H+ + UMP + Lipid X | cytosol_0 | 3.6.1.54 | Lelliottia_amnigena_S43_bc43__testmultiplegenomes.RAST.CDS.6276 | -
D-glycero-alpha-D-manno-heptose 7-phosphate aldose-ketose-isomerase | Sedoheptulose7-phosphate <-> (5R)-5-[(1R)-1-hydroxy-2-(phosphonatooxy)ethyl]-alpha-D-lyxopyranose | cytosol_0 | 5.3.1.28 | Lelliottia_amnigena_S43_bc43__testmultiplegenomes.RAST.CDS.5951 or Lelliottia_amnigena_S43_bc43__testmultiplegenomes.RAST.CDS.5950 | -

Subsystem: Lipopolysaccharide biosynthesis